Tricarboxylic acid cycle in Lysobacter arseniciresistens ZS79

Class: Carbohydrate metabolism. Proteins placed by automatic annotation (unreviewed entries).

Sub-pathway: isocitrate from oxaloacetate
Step 1 of 2: citrate synthase (unknown stereospecificity) (EC 2.3.3.16); citrate (Si)-synthase (EC 2.3.3.1). Genes: gltA (N799_06470, A0A0A0F2V3)
  oxaloacetate + acetyl-CoA + H2O = citrate + CoA + H(+) [RHEA:16845]
Step 1 of 2: citrate synthase (unknown stereospecificity) (EC 2.3.3.16); citrate (Si)-synthase (EC 2.3.3.1); 2-methylcitrate synthase (EC 2.3.3.5). Genes: N799_09645 (A0A0A0ETL5)
  oxaloacetate + acetyl-CoA + H2O = citrate + CoA + H(+) [RHEA:16845]
  propanoyl-CoA + oxaloacetate + H2O = (2S,3S)-2-methylcitrate + CoA + H(+) [RHEA:23780]
Step 2 of 2: aconitate hydratase (EC 4.2.1.3). Genes: acnA (N799_10875, A0A0A0EU78)
  citrate = D-threo-isocitrate [RHEA:10336]

Sub-pathway: succinate from succinyl-CoA (ligase route)
Step 1 of 1: succinate--CoA ligase (ADP-forming) (EC 6.2.1.5); succinate--CoA ligase (GDP-forming) (EC 6.2.1.4). Genes: sucC (N799_03185, A0A0A0F1A7), sucD (N799_03190, A0A0A0F1X7)
  succinate + ATP + CoA = succinyl-CoA + ADP + phosphate [RHEA:17661]
  GTP + succinate + CoA = succinyl-CoA + GDP + phosphate [RHEA:22120]

Sub-pathway: fumarate from succinate (eukaryal route)
Step 1 of 1: succinate dehydrogenase (EC 1.3.5.1). Genes: N799_00510 (A0A0A0F8I4)
  a quinone + succinate = fumarate + a quinol [RHEA:40523]

Sub-pathway: (S)-malate from fumarate
Step 1 of 1: fumarate hydratase (EC 4.2.1.2). Genes: aspA (N799_10625, A0A0A0F2B2)
  (S)-malate = fumarate + H2O [RHEA:12460]

Not placed at a step:
Other members. Genes: N799_00515 (A0A0A0F5Q4)
